# Protein homeostasis > proteolysis > serine-type peptidase activities > chloroplast Clp-type protease complex > chaperone component ClpD

Organism: Amborella trichopoda
Source: MapMan bin assignment (PLAZA 5.0)

Genes assigned to this bin (1):
- ATR0582G075

Identifier: 19.4.2.9.5
Parent bin: Protein homeostasis > proteolysis > serine-type peptidase activities > chloroplast Clp-type protease complex
